Organism: Andreesenella acetica. Proteins placed by automatic annotation (unreviewed entries).

Member: tRNA (guanine(46)-N(7))-methyltransferase (EC 2.1.1.33). Genes: trmB (CACET_c13040, A0A0D8IBP2)
  guanosine(46) in tRNA + S-adenosyl-L-methionine = N(7)-methylguanosine(46) in tRNA + S-adenosyl-L-homocysteine [RHEA:42708]

Pathway: N(7)-methylguanine-tRNA biosynthesis (trna modification) in Andreesenella acetica.
